Organism: Panicum hallii
Source: MapMan bin assignment (PLAZA 5.0)

Genes assigned to this bin (1):
- Pahal.2G014700

MapMan bin: Chromatin organisation > histone chaperone activities > histone chaperone (NASP)
Identifier: 12.2.5
Parent bin: Chromatin organisation > histone chaperone activities
